Pathway: Histidine metabolism - Temnothorax nylanderi
KEGG pathway tny00340
Organism: Temnothorax nylanderi (Eukaryotes > Animals > Insects > Hymenoptera)
Projected from a reference pathway through KEGG orthologs, so not all of it need apply to this organism.
Only part of this genome's gene assignments is listed here.
Class: Metabolism > Amino acid metabolism

Reactions
  Carnosine => beta-Alanyl-N(pi)-methyl-L-histidine. S-Adenosyl-L-methionine + Carnosine <=> S-Adenosyl-L-homocysteine + beta-Alanyl-N(pi)-methyl-L-histidine (R02144, EC 2.1.1.22). Catalysed by carnosine N-methyltransferase: 139784447.
